Organism: Oerskovia KBS0722, genome GCF_005937995.2 (Actinomycetota); 6 of 46 orthologous groups of one pathway present.

- Cas3, CRISPR-Cas type I system-associated endonuclease/helicase Cas3 (COG1203): FFI11_RS05270 (WP_138826600.1, 990 aa)
- Cas1, CRISPR-Cas system-associated integrase Cas1 (COG1518): FFI11_RS05300 (WP_138826588.1, 320 aa)
- Cas5, CRISPR/Cas system-associated protein Cas5, RAMP superfamily (COG1688): FFI11_RS05290 (WP_138826592.1, 238 aa)
- Cas6e, CRISPR-Cas system endoribonuclease Cas6e, RAMP superfamily (COG5934): FFI11_RS05285 (WP_138826594.1, 383 aa)
- Cas8e, CRISPR-Cas system type I-E effector complex large subunit Cas8e (COG5942): FFI11_RS05275 (WP_138826598.1, 572 aa)
- Cse2gr11, CRISPR-Cas system type I-E effector complex small subunit Cse2 (COG5949): FFI11_RS05280 (WP_138826596.1, 239 aa)
Not found in this genome: Csm5 (COG1332), Cmr4 (COG1336), Csm3 (COG1337), Cas2 (COG1343), Cas10 (COG1353), Cmr1 (COG1367), Csm2 (COG1421), Cas4 (COG1468), Csx1 (COG1517), Csm4 (COG1567), Cas6 (COG1583), Cmr6 (COG1604), Cmr3 (COG1769), Cas7 (COG1857), Cas3 (COG2254), Cmr5 (COG3337), Csa3 (COG3415), Cas9 (COG3513), Cas7 (COG3649), Csm6 (COG4006), Cas4 (COG4343), Cas6a (COG5551), Cas10d (COG5930), Cas12a (COG5931), Cas3f (COG5932), Cas5f (COG5933), Cas6f (COG5935), Cas7f (COG5936), Cas8a4 (COG5937), Cas8b1 (COG5938), Cas8b2 (COG5939), Cas8b3 (COG5940), Cas8c (COG5941), Cas8f (COG5943), Cas8g1 (COG5944), Csb1gr7 (COG5945), Csb5gr5 (COG5946), Csc1gr5 (COG5947), Csc2gr7 (COG5948), Csx10gr5 (COG5950)

Pathway or system: CRISPR-Cas system.
